Organism: Listeria grayi DSM 20601. Proteins placed by automatic annotation (unreviewed entries).

Sub-pathway: glycine from L-serine
Step 1 of 1: glycine hydroxymethyltransferase (EC 2.1.2.1). Genes: glyA (HMPREF0556_11305, D7UVW1)
  (6R)-5,10-methylene-5,6,7,8-tetrahydrofolate + glycine + H2O = (6S)-5,6,7,8-tetrahydrofolate + L-serine [RHEA:15481]

Pathway: glycine biosynthesis (amino-acid biosynthesis) in Listeria grayi DSM 20601.
